A KEGG organism pathway
Organism: Microcystis sp. MC19 (Prokaryotes > Bacteria > Cyanobacteriota > Microcystis)
Genes are placed on KEGG's reference pathway by orthology. The organism may not use every step.
Only part of this genome's gene assignments is listed here.

Reactions:
* Acetyl-CoA <=> Acetoacetyl-CoA. 2 Acetyl-CoA <=> CoA + Acetoacetyl-CoA (R00238, EC 2.3.1.9). Catalysed by acetyl-CoA C-acetyltransferase: B5D77_11355.
* Succinate <=> Fumarate. Quinone + Succinate <=> Hydroquinone + Fumarate (R02164, EC 1.3.5.1). Catalysed by succinate dehydrogenase flavoprotein subunit: B5D77_10550; succinate dehydrogenase cytochrome b subunit: B5D77_15825.
* Pyruvate => (S)-2-Acetolactate. (S)-2-Acetolactate + CO2 <=> 2 Pyruvate (R00226, EC 2.2.1.6). Catalysed by acetolactate synthase I/II/III large subunit: B5D77_09385.
* Pyruvate => Acetyl-CoA. 2 Reduced ferredoxin + Acetyl-CoA + CO2 + 2 H+ <=> 2 Oxidized ferredoxin + Pyruvate + CoA (R01196, EC 1.2.7.1). Catalysed by pyruvate-ferredoxin/flavodoxin oxidoreductase: B5D77_24725.
* Butanal => Butanoyl-CoA. Butanal + CoA + NAD+ <=> Butanoyl-CoA + NADH + H+ (R01172, EC 1.2.1.10). Catalysed by acetaldehyde dehydrogenase / alcohol dehydrogenase: B5D77_06675.

The pathway described above: Butanoate metabolism - Microcystis sp. MC19
KEGG pathway miq00650
Class: Metabolism > Carbohydrate metabolism
